Protein homeostasis > protein quality control > ribosome-associated chaperone activities > NAC chaperone heterodimer > subunit beta
Actinidia chinensis, MapMan bin assignment (PLAZA 5.0)

Identifier: 19.1.2.1.2
Parent bin: Protein homeostasis > protein quality control > ribosome-associated chaperone activities > NAC chaperone heterodimer

Genes assigned to this bin (2):
- Actinidia34768
- Actinidia38921
